Receptor: SSTR4
Organism: Pan troglodytes

Ligands in cell-cell communication lists:
CORT: listed by ConnectomeDB2025; inferred from the human pair; PMID 9125122, 9650799
SST: listed by ConnectomeDB2025; inferred from the human pair; PMID 15333679, 35739238